MapMan bin: Cell cycle organisation
Species: Petunia axillaris
Database: MapMan bin assignment (PLAZA 5.0)
Identifier: 13
Child terms with annotated genes: Cell cycle organisation > cell cycle control (91); Cell cycle organisation > DNA replication (94); Cell cycle organisation > mitosis and meiosis (156); Cell cycle organisation > cytokinesis (102); Cell cycle organisation > organellar DNA replication (23); Cell cycle organisation > organelle division (41); Cell cycle organisation > germline development (23)

Cell cycle organisation > cell cycle control (91):
Peaxi162Scf00128g00930 Peaxi162Scf01446g00032 Peaxi162Scf00600g00024 Peaxi162Scf00003g02442 Peaxi162Scf00938g00430 Peaxi162Scf00421g00612 Peaxi162Scf00438g00628 Peaxi162Scf00983g00019 Peaxi162Scf00832g00006 Peaxi162Scf00205g00120 Peaxi162Scf00371g00071 Peaxi162Scf00028g00189 Peaxi162Scf00165g01727 Peaxi162Scf00447g00058 Peaxi162Scf00853g00423 Peaxi162Scf00049g00208 Peaxi162Scf01363g00034 Peaxi162Scf01413g00019 Peaxi162Scf00132g00024 Peaxi162Scf01101g00007 Peaxi162Scf00732g00008 Peaxi162Scf00310g00419 Peaxi162Scf01554g00011 Peaxi162Scf00202g00034 Peaxi162Scf00755g00019
Peaxi162Scf00047g00631 Peaxi162Scf00449g00821 Peaxi162Scf00450g00739 Peaxi162Scf00160g00031 Peaxi162Scf00774g00035 Peaxi162Scf00224g00820 Peaxi162Scf00231g00328 Peaxi162Scf00050g02219 Peaxi162Scf00029g00007 Peaxi162Scf00017g02335 Peaxi162Scf00003g05122 Peaxi162Scf00699g00415 Peaxi162Scf00330g00710 Peaxi162Scf00225g00622 Peaxi162Scf00437g00323 Peaxi162Scf00047g01540 Peaxi162Scf00362g00245 Peaxi162Scf00549g00023 Peaxi162Scf01305g00027 Peaxi162Scf00632g00417 Peaxi162Scf00337g00625 Peaxi162Scf00452g00237 Peaxi162Scf00848g00318 Peaxi162Scf00526g00822 Peaxi162Scf00003g05382
Peaxi162Scf01311g00024 Peaxi162Scf00089g00024 Peaxi162Scf00711g00414 Peaxi162Scf00487g00620 Peaxi162Scf00386g00415 Peaxi162Scf00165g01726 Peaxi162Scf00007g01226 Peaxi162Scf01363g00027 Peaxi162Scf00699g00210 Peaxi162Scf00129g00736 Peaxi162Scf00003g04919 Peaxi162Scf00330g00012 Peaxi162Scf00281g00059 Peaxi162Scf00165g00075 Peaxi162Scf00015g00339 Peaxi162Scf00679g00042 Peaxi162Scf00711g00052 Peaxi162Scf00067g00235 Peaxi162Scf00442g00115 Peaxi162Scf00385g00520 Peaxi162Scf00016g01732 Peaxi162Scf00641g00815 Peaxi162Scf00064g01134 Peaxi162Scf00549g00427 Peaxi162Scf00685g00069
Peaxi162Scf11003g00016 Peaxi162Scf00037g00326 Peaxi162Scf00374g00620 Peaxi162Scf00247g00049 Peaxi162Scf00015g00244 Peaxi162Scf00377g00013 Peaxi162Scf00074g02034 Peaxi162Scf00107g01914 Peaxi162Scf00080g00104 Peaxi162Scf00007g02126 Peaxi162Scf00231g00335 Peaxi162Scf00044g02012 Peaxi162Scf00485g00119 Peaxi162Scf00403g00071 Peaxi162Scf00690g00025 Peaxi162Scf00128g00012

Cell cycle organisation > DNA replication (94):
Peaxi162Scf00362g01055, Peaxi162Scf00796g00120, Peaxi162Scf00658g00088, Peaxi162Scf00744g00349, Peaxi162Scf00123g01118, Peaxi162Scf00398g00011, Peaxi162Scf00194g00323, Peaxi162Scf00162g00029, Peaxi162Scf00040g00018, Peaxi162Scf00005g04713, Peaxi162Scf00201g00330, Peaxi162Scf00051g01416, Peaxi162Scf00420g00330, Peaxi162Scf01078g00514, Peaxi162Scf00205g01136, Peaxi162Scf00173g00110, Peaxi162Scf00258g00523, Peaxi162Scf00886g00023, Peaxi162Scf00122g00157, Peaxi162Scf00041g01211, Peaxi162Scf00153g00093, Peaxi162Scf00541g00527, Peaxi162Scf01124g00124, Peaxi162Scf00171g00431, Peaxi162Scf00065g01021,
Peaxi162Scf00544g00920, Peaxi162Scf00149g00921, Peaxi162Scf00862g00001, Peaxi162Scf00536g00089, Peaxi162Scf01058g00150, Peaxi162Scf00134g00713, Peaxi162Scf00544g00915, Peaxi162Scf01492g00010, Peaxi162Scf00929g00211, Peaxi162Scf00450g00127, Peaxi162Scf00012g02419, Peaxi162Scf00441g00218, Peaxi162Scf00111g00528, Peaxi162Scf00016g00233, Peaxi162Scf00258g00730, Peaxi162Scf00929g00711, Peaxi162Scf00171g00130, Peaxi162Scf00153g00101, Peaxi162Scf00038g01824, Peaxi162Scf00739g00014, Peaxi162Scf00540g00620, Peaxi162Scf00692g00318, Peaxi162Scf00362g00651, Peaxi162Scf00417g00039, Peaxi162Scf00760g00326,
Peaxi162Scf01517g00015, Peaxi162Scf00058g03010, Peaxi162Scf00451g00930, Peaxi162Scf00773g00119, Peaxi162Scf01060g00132, Peaxi162Scf00390g00336, Peaxi162Scf00724g00059, Peaxi162Scf00083g01924, Peaxi162Scf00046g02624, Peaxi162Scf00018g02016, Peaxi162Scf00211g00232, Peaxi162Scf00420g00341, Peaxi162Scf00205g01130, Peaxi162Scf00153g00816, Peaxi162Scf00310g00416, Peaxi162Scf00128g01539, Peaxi162Scf00057g02232, Peaxi162Scf00714g00327, Peaxi162Scf00238g00032, Peaxi162Scf00020g00723, Peaxi162Scf00428g00318, Peaxi162Scf00401g00211, Peaxi162Scf00115g01228, Peaxi162Scf00774g00021, Peaxi162Scf00420g00077,
Peaxi162Scf00886g00021, Peaxi162Scf00404g00216, Peaxi162Scf00684g00565, Peaxi162Scf00314g00636, Peaxi162Scf00007g00126, Peaxi162Scf00544g00919, Peaxi162Scf00036g00321, Peaxi162Scf00125g00003, Peaxi162Scf01195g00016, Peaxi162Scf00408g00837, Peaxi162Scf01167g00115, Peaxi162Scf00231g00728, Peaxi162Scf00001g10213, Peaxi162Scf00050g02313, Peaxi162Scf00691g00215, Peaxi162Scf00074g01028, Peaxi162Scf00128g00843, Peaxi162Scf00047g01229, Peaxi162Scf00003g02311

Cell cycle organisation > mitosis and meiosis (156):
Peaxi162Scf00309g00016, Peaxi162Scf00047g01324, Peaxi162Scf00241g00034, Peaxi162Scf00406g00711, Peaxi162Scf00011g02911, Peaxi162Scf00276g00065, Peaxi162Scf00970g00168, Peaxi162Scf00017g03272, Peaxi162Scf00274g00853, Peaxi162Scf00284g00626, Peaxi162Scf00121g02447, Peaxi162Scf00982g00011, Peaxi162Scf00133g00171, Peaxi162Scf00390g00079, Peaxi162Scf00915g00040, Peaxi162Scf00498g00029, Peaxi162Scf00020g00041, Peaxi162Scf00350g00216, Peaxi162Scf00420g00544, Peaxi162Scf00051g00732, Peaxi162Scf00058g00049, Peaxi162Scf00083g01924, Peaxi162Scf00646g00223, Peaxi162Scf00420g00454, Peaxi162Scf00114g01013,
Peaxi162Scf00293g00816, Peaxi162Scf00007g00129, Peaxi162Scf01003g00120, Peaxi162Scf00016g02810, Peaxi162Scf00011g01125, Peaxi162Scf00981g00430, Peaxi162Scf00408g00837, Peaxi162Scf00286g00338, Peaxi162Scf00469g00320, Peaxi162Scf00744g00354, Peaxi162Scf00736g00427, Peaxi162Scf00111g01325, Peaxi162Scf00258g00220, Peaxi162Scf00004g03912, Peaxi162Scf00451g00326, Peaxi162Scf00000g06812, Peaxi162Scf00102g01071, Peaxi162Scf00423g00410, Peaxi162Scf00153g00093, Peaxi162Scf00124g01724, Peaxi162Scf00647g00012, Peaxi162Scf00166g00819, Peaxi162Scf01650g00045, Peaxi162Scf01622g00012, Peaxi162Scf00152g01529,
Peaxi162Scf00285g00427, Peaxi162Scf01168g00014, Peaxi162Scf00114g01014, Peaxi162Scf00011g01924, Peaxi162Scf00201g00330, Peaxi162Scf00051g00911, Peaxi162Scf00017g02338, Peaxi162Scf00150g00710, Peaxi162Scf00008g00612, Peaxi162Scf00015g00247, Peaxi162Scf00128g00833, Peaxi162Scf00000g00759, Peaxi162Scf00309g00011, Peaxi162Scf00211g00232, Peaxi162Scf00113g00112, Peaxi162Scf00328g00620, Peaxi162Scf00013g01122, Peaxi162Scf00692g00520, Peaxi162Scf00428g00816, Peaxi162Scf00562g00038, Peaxi162Scf00017g02211, Peaxi162Scf00922g00319, Peaxi162Scf00176g01630, Peaxi162Scf00391g00531, Peaxi162Scf00516g00035,
Peaxi162Scf00118g01929, Peaxi162Scf00038g00727, Peaxi162Scf00522g00315, Peaxi162Scf00309g00625, Peaxi162Scf00045g00454, Peaxi162Scf00981g00045, Peaxi162Scf00576g00010, Peaxi162Scf00290g00111, Peaxi162Scf00620g00621, Peaxi162Scf00025g03317, Peaxi162Scf00588g01013, Peaxi162Scf00254g00420, Peaxi162Scf00401g00326, Peaxi162Scf00444g00841, Peaxi162Scf00386g00615, Peaxi162Scf00815g00251, Peaxi162Scf00271g00835, Peaxi162Scf00153g00101, Peaxi162Scf00801g00218, Peaxi162Scf00086g01014, Peaxi162Scf00827g00520, Peaxi162Scf00152g01427, Peaxi162Scf00128g01233, Peaxi162Scf02239g00020, Peaxi162Scf00446g00213,
Peaxi162Scf00382g00128, Peaxi162Scf00085g00528, Peaxi162Scf00404g00216, Peaxi162Scf00818g00536, Peaxi162Scf00351g00114, Peaxi162Scf00171g00242, Peaxi162Scf00309g00015, Peaxi162Scf00332g00431, Peaxi162Scf00029g00152, Peaxi162Scf00011g00639, Peaxi162Scf00011g00138, Peaxi162Scf00339g00047, Peaxi162Scf00090g02113, Peaxi162Scf00065g01219, Peaxi162Scf00658g00836, Peaxi162Scf00021g00529, Peaxi162Scf00344g01815, Peaxi162Scf00632g00022, Peaxi162Scf00385g00719, Peaxi162Scf01378g00118, Peaxi162Scf00815g00038, Peaxi162Scf00560g00129, Peaxi162Scf00046g00529, Peaxi162Scf00089g01634, Peaxi162Scf00430g00059,
Peaxi162Scf00159g01650, Peaxi162Scf00646g00226, Peaxi162Scf00586g00012, Peaxi162Scf01026g00268, Peaxi162Scf00047g00185, Peaxi162Scf00020g00424, Peaxi162Scf00332g00430, Peaxi162Scf00284g00913, Peaxi162Scf00165g01848, Peaxi162Scf00075g02124, Peaxi162Scf00430g00515, Peaxi162Scf00986g00223, Peaxi162Scf00379g00065, Peaxi162Scf00391g00530, Peaxi162Scf00355g00113, Peaxi162Scf00329g00054, Peaxi162Scf00724g00059, Peaxi162Scf00646g00324, Peaxi162Scf00139g01321, Peaxi162Scf00231g00728, Peaxi162Scf00119g00118, Peaxi162Scf00171g00006, Peaxi162Scf00959g00125, Peaxi162Scf00129g00132, Peaxi162Scf00008g03525,
Peaxi162Scf00222g00716, Peaxi162Scf00786g00438, Peaxi162Scf00128g00033, Peaxi162Scf00041g01739, Peaxi162Scf00855g00004, Peaxi162Scf00401g00327

Cell cycle organisation > cytokinesis (102):
Peaxi162Scf00000g00841 Peaxi162Scf00013g00935 Peaxi162Scf00013g03440 Peaxi162Scf00015g00833 Peaxi162Scf00015g00944 Peaxi162Scf00016g01521 Peaxi162Scf00016g02327 Peaxi162Scf00020g01120 Peaxi162Scf00020g01618 Peaxi162Scf00033g00092 Peaxi162Scf00037g00328 Peaxi162Scf00037g00632 Peaxi162Scf00038g01521 Peaxi162Scf00047g01029 Peaxi162Scf00047g02228 Peaxi162Scf00052g02011 Peaxi162Scf00057g00024 Peaxi162Scf00058g01114 Peaxi162Scf00064g01525 Peaxi162Scf00074g01523 Peaxi162Scf00074g01831 Peaxi162Scf00075g01236 Peaxi162Scf00075g01553 Peaxi162Scf00084g00718 Peaxi162Scf00095g00221
Peaxi162Scf00102g01047 Peaxi162Scf00103g01918 Peaxi162Scf00107g01117 Peaxi162Scf00126g01226 Peaxi162Scf00132g01312 Peaxi162Scf00141g00129 Peaxi162Scf00149g01112 Peaxi162Scf00160g01034 Peaxi162Scf00166g00419 Peaxi162Scf00177g00311 Peaxi162Scf00179g00539 Peaxi162Scf00186g01112 Peaxi162Scf00186g01114 Peaxi162Scf00187g00613 Peaxi162Scf00191g01424 Peaxi162Scf00195g00824 Peaxi162Scf00201g00333 Peaxi162Scf00207g00084 Peaxi162Scf00207g01050 Peaxi162Scf00235g00720 Peaxi162Scf00259g00125 Peaxi162Scf00263g00042 Peaxi162Scf00270g00519 Peaxi162Scf00271g00120 Peaxi162Scf00274g00810
Peaxi162Scf00293g00720 Peaxi162Scf00315g00029 Peaxi162Scf00319g00815 Peaxi162Scf00325g00079 Peaxi162Scf00329g00433 Peaxi162Scf00339g01122 Peaxi162Scf00351g00119 Peaxi162Scf00359g01219 Peaxi162Scf00367g00010 Peaxi162Scf00382g00122 Peaxi162Scf00386g00533 Peaxi162Scf00390g00138 Peaxi162Scf00392g00731 Peaxi162Scf00402g00934 Peaxi162Scf00408g00034 Peaxi162Scf00451g00217 Peaxi162Scf00452g00621 Peaxi162Scf00472g00222 Peaxi162Scf00474g00522 Peaxi162Scf00498g00534 Peaxi162Scf00499g00610 Peaxi162Scf00517g00424 Peaxi162Scf00524g00056 Peaxi162Scf00534g00007 Peaxi162Scf00549g00428
Peaxi162Scf00555g00918 Peaxi162Scf00612g00038 Peaxi162Scf00616g00315 Peaxi162Scf00618g00632 Peaxi162Scf00620g00235 Peaxi162Scf00655g00120 Peaxi162Scf00655g00327 Peaxi162Scf00670g00114 Peaxi162Scf00683g00152 Peaxi162Scf00699g00653 Peaxi162Scf00715g00120 Peaxi162Scf00739g00320 Peaxi162Scf00745g00858 Peaxi162Scf00745g00859 Peaxi162Scf00786g00116 Peaxi162Scf00787g00026 Peaxi162Scf00817g00123 Peaxi162Scf00828g00316 Peaxi162Scf00956g00017 Peaxi162Scf00993g00335 Peaxi162Scf01024g00120 Peaxi162Scf01042g00111 Peaxi162Scf01086g00147 Peaxi162Scf01112g00017 Peaxi162Scf01336g00120
Peaxi162Scf01372g00031 Peaxi162Scf02118g00003

Cell cycle organisation > organellar DNA replication (23):
Peaxi162Scf00119g00121 Peaxi162Scf00760g00025 Peaxi162Scf00037g01814 Peaxi162Scf00155g00316 Peaxi162Scf00038g01146 Peaxi162Scf00232g01125 Peaxi162Scf00076g00421 Peaxi162Scf00159g00079 Peaxi162Scf00495g00015 Peaxi162Scf01092g00113 Peaxi162Scf00647g00324 Peaxi162Scf00002g00362 Peaxi162Scf00078g01145 Peaxi162Scf00232g00025 Peaxi162Scf00049g02222 Peaxi162Scf00209g00226 Peaxi162Scf00036g01311 Peaxi162Scf00531g00610 Peaxi162Scf00032g02025 Peaxi162Scf00078g01124 Peaxi162Scf00005g04212 Peaxi162Scf00450g00842 Peaxi162Scf00028g00412

Cell cycle organisation > organelle division (41):
Peaxi162Scf00299g00549, Peaxi162Scf00171g00246, Peaxi162Scf00035g00291, Peaxi162Scf00684g00123, Peaxi162Scf00097g00232, Peaxi162Scf00111g00008, Peaxi162Scf00501g00319, Peaxi162Scf00170g00718, Peaxi162Scf00364g00223, Peaxi162Scf00444g00133, Peaxi162Scf00451g00722, Peaxi162Scf00235g00839, Peaxi162Scf00003g03733, Peaxi162Scf00021g00620, Peaxi162Scf00152g00829, Peaxi162Scf00241g00016, Peaxi162Scf00233g00038, Peaxi162Scf00683g00337, Peaxi162Scf00444g00012, Peaxi162Scf00009g01011, Peaxi162Scf00057g00614, Peaxi162Scf00904g00326, Peaxi162Scf00163g00523, Peaxi162Scf00119g01015, Peaxi162Scf00016g01140,
Peaxi162Scf00069g00219, Peaxi162Scf00209g00118, Peaxi162Scf00004g04121, Peaxi162Scf00285g00227, Peaxi162Scf01029g00416, Peaxi162Scf01607g00116, Peaxi162Scf00290g00065, Peaxi162Scf00287g01315, Peaxi162Scf00069g02232, Peaxi162Scf00045g01837, Peaxi162Scf00681g00437, Peaxi162Scf00403g00718, Peaxi162Scf00501g00324, Peaxi162Scf00272g00826, Peaxi162Scf00224g00119, Peaxi162Scf00632g00416

Cell cycle organisation > germline development (23):
Peaxi162Scf00222g00524, Peaxi162Scf00377g00925, Peaxi162Scf00203g00712, Peaxi162Scf00717g00016, Peaxi162Scf00038g01818, Peaxi162Scf00714g00422, Peaxi162Scf00079g02424, Peaxi162Scf00141g01117, Peaxi162Scf00039g01122, Peaxi162Scf00254g00136, Peaxi162Scf00643g00544, Peaxi162Scf00714g00430, Peaxi162Scf00120g00813, Peaxi162Scf00479g00211, Peaxi162Scf00141g01119, Peaxi162Scf00051g00034, Peaxi162Scf00001g00599, Peaxi162Scf00065g01432, Peaxi162Scf01336g00021, Peaxi162Scf00263g00147, Peaxi162Scf00222g00423, Peaxi162Scf00098g01531, Peaxi162Scf00007g01329
